A KEGG organism pathway
Organism: Onychostruthus taczanowskii (white-rumped snowfinch) (Eukaryotes > Animals > Birds > Passeriformes)
Derived from the reference map by orthology, which does not show that the pathway is active here.

## Interactions and regulation (reference wiring, genes placed by orthology)
  Key: -> activation, -| inhibition, => induced expression, =| repressed expression, --- binding, -+- dissociation, ..> indirect effect, -/- lost interaction, ... state change.
  the complex of TRDN + ASPH + RYR2 --- CASQ2
  Calcium cation --- TNNC1
  TNNC1 --- TNNT2
  TNNT2 --- TPM1 group (TPM1, TPM2, TPM3, TPM4)
  TPM1 group --- ACTC1
  ACTC1 --- MYL2/MYL3/121347631 [MYL4]
  Calcium cation -+- TNNC1
  TNNT2 --- TNNC1
  ACTC1 -+- MYL2/MYL3/121347631 [MYL4]

## Genes
  121334008: cytochrome b-c1 complex subunit Rieske, mitochondrial [K00411; EC 7.1.1.8]
  CYTB (22548469): ubiquinol-cytochrome c reductase cytochrome b subunit [K00412]
  121347295: ubiquinol-cytochrome c reductase core subunit 1 [K00414]
  121334418: ubiquinol-cytochrome c reductase core subunit 2 [K00415]
  121345007: ubiquinol-cytochrome c reductase subunit 6 [K00416]
  121340141: ubiquinol-cytochrome c reductase subunit 7 [K00417]
  121332497: ubiquinol-cytochrome c reductase subunit 8 [K00418]
  121344435: ubiquinol-cytochrome c reductase subunit 9 [K00419]
  121346106: ubiquinol-cytochrome c reductase subunit 10 [K00420]
  ASPH (121340216): aspartyl/asparaginyl beta-hydroxylase isoform X1 [K00476; EC 1.14.11.16]
  FXYD2 (121340846): sodium/potassium-transporting ATPase subunit gamma [K01538]
  121339036: sodium/potassium-transporting ATPase subunit alpha-2-like [K01539; EC 7.2.2.13]
  ATP1A1 (121339371): sodium/potassium-transporting ATPase subunit alpha-1 [K01539; EC 7.2.2.13]
  ATP1B4 (121331691): sodium/potassium-transporting ATPase subunit beta [K01540]
  ATP1B1 (121339364): sodium/potassium-transporting ATPase subunit beta [K01540]
  ATP1B3 (121341084): sodium/potassium-transporting ATPase subunit beta [K01540]
  ATP1B2 (121344831): sodium/potassium-transporting ATPase subunit beta [K01540]
  COX1 (22548460): cytochrome c oxidase subunit I [K02256; EC 7.1.1.9]
  COX2 (22548461): cytochrome c oxidase subunit 2 [K02261]
  COX3 (22548464): cytochrome c oxidase subunit 3 [K02262]
  121333975: cytochrome c oxidase subunit 4 [K02263]
  121343606: cytochrome c oxidase subunit 5a [K02264]
  121346687: cytochrome c oxidase subunit 5b [K02265]
  121344530: cytochrome c oxidase subunit 6a [K02266]
  121340286: cytochrome c oxidase subunit 6c [K02268]
  121346536: cytochrome c oxidase subunit 7b [K02271]
  121347761: cytochrome c oxidase subunit 7c [K02272]
  CACNA1C (121332892): voltage-dependent L-type calcium channel subunit alpha-1C isoform X1 [K04850]
  CACNA1D (121347178): voltage-dependent L-type calcium channel subunit alpha-1D [K04851]
  CACNA1F (121339170): LOW QUALITY PROTEIN: voltage-dependent L-type calcium channel subunit alpha-1F [K04853]
  CACNA1S (121345503): voltage-dependent L-type calcium channel subunit alpha-1S isoform X1 [K04857]
  CACNA2D1 (121336290): voltage-dependent calcium channel subunit alpha-2/delta-1 isoform X1 [K04858]
  CACNA2D2 (121347336): voltage-dependent calcium channel subunit alpha-2/delta-2 isoform X1 [K04859]
  CACNA2D3 (121347256): voltage-dependent calcium channel subunit alpha-2/delta-3 [K04860]
  CACNA2D4 (121332806): voltage-dependent calcium channel subunit alpha-2/delta-4 [K04861]
  CACNB1 (121347543): voltage-dependent L-type calcium channel subunit beta-1 [K04862]
  CACNB2 (121337974): voltage-dependent L-type calcium channel subunit beta-2 isoform X1 [K04863]
  CACNB3 (121334254): voltage-dependent L-type calcium channel subunit beta-3 isoform X1 [K04864]
  CACNB4 (121337807): voltage-dependent L-type calcium channel subunit beta-4 isoform X1 [K04865]
  CACNG1 (121338489): voltage-dependent calcium channel gamma-1 subunit [K04866]
  CACNG2 (121342411): voltage-dependent calcium channel gamma-2 subunit [K04867]
  CACNG3 (121334558): voltage-dependent calcium channel gamma-3 subunit [K04868]
  CACNG4 (121338485): voltage-dependent calcium channel gamma-4 subunit [K04869]
  CACNG5 (121338488): voltage-dependent calcium channel gamma-5 subunit isoform X1 [K04870]
  121339953: voltage-dependent calcium channel gamma-7 [K04872]
  RYR2 (121340786): ryanodine receptor 2 [K04962]
  SLC9A1 (121342704): sodium/hydrogen exchanger 1 [K05742]
  SLC8A3 (121333659): solute carrier family 8 (sodium/calcium exchanger) [K05849]
  121335567: solute carrier family 8 (sodium/calcium exchanger) [K05849]
  SLC8A1 (121335831): solute carrier family 8 (sodium/calcium exchanger) [K05849]
  ATP2A3 (121333322): sarcoplasmic/endoplasmic reticulum calcium ATPase 3 isoform X1 [K05853; EC 7.2.2.10]
  ATP2A2 (121339020): sarcoplasmic/endoplasmic reticulum calcium ATPase 2 isoform X1 [K05853; EC 7.2.2.10]
  TNNC1 (121347230): troponin C, slow skeletal and cardiac muscles [K05865]
  TPM3 (121332098): tropomyosin 3 [K09290]
  MYL2 (121338965): myosin regulatory light chain 2, ventricular/cardiac muscle isoform [K10351]
  TPM1 (121343324): tropomyosin alpha-1 chain isoform X1 [K10373]
  TPM2 (121343654): tropomyosin 2 [K10374]
  TPM4 (121347514): tropomyosin 4 [K10375]
  SLC9A6 (121331722): solute carrier family 9 (sodium/hydrogen exchanger), member 6/7 [K12041]
  SLC9A7 (121345339): solute carrier family 9 (sodium/hydrogen exchanger), member 6/7 [K12041]
  TNNT2 (121345622): troponin T, cardiac muscle [K12045]
  ACTC1 (121331502): actin, alpha cardiac muscle 1 [K12314]
  MYL3 (121338172): myosin light chain 3 [K12749]
  121347631: myosin light chain 4 [K12750]
  CASQ2 (121339237): calsequestrin 2 [K23445]
  TRDN (121346143): triadin [K23449]

Name of this pathway: Cardiac muscle contraction - Onychostruthus taczanowskii (white-rumped snowfinch)
KEGG pathway otc04260
Class: Organismal Systems > Circulatory system

Contraction of the heart is a complex process initiated by the electrical excitation of cardiac myocytes (excitation-contraction coupling, ECC). In cardiac myocytes, Ca2+ influx induced by activation of voltage-dependent L-type Ca channels (DHP receptors) upon membrane depolarization triggers the release of Ca2+ via Ca2+ release channels (ryanodine receptors) of sarcoplasmic reticulum (SR) through a Ca2+ -induced Ca release (CICR) mechanism. Ca2+ ions released via the CICR mechanism diffuse through the cytosolic space to contractile proteins to bind to troponinC resulting in the release of inhibition induced by troponinI. The Ca2+ binding to troponinC thereby triggers the sliding of thin and thick filaments, that is, the activation of a crossbridge and subsequent cardiac force development and/or cell shortening. Recovery occurs as Ca2+ is pumped out of the cell by the Na+/Ca2+ exchanger (NCX) or is returned to the sarcoplasmic reticulum (SR) by sarco(endo)plasmic Ca2+ -ATPase (SERCA) pumps on the non-junctional region of the SR.
